Ribosome 50S subunit in Acidiphilium multivorum AIU301

Genome GCF_000202835.1 (Alphaproteobacteria); 33 of 33 orthologous groups present.

- RplA, Ribosomal protein L1 (COG0081): ACMV_RS10945 (WP_007424164.1, 230 aa)
- RplB, Ribosomal protein L2 (COG0090): ACMV_RS10885 (WP_007424176.1, 277 aa)
- RplC, Ribosomal protein L3 (COG0087): ACMV_RS10900 (WP_041665042.1, 224 aa)
- RplD, Ribosomal protein L4 (COG0088): ACMV_RS10895 (WP_007424174.1, 216 aa)
- RplE, Ribosomal protein L5 (COG0094): ACMV_RS10840 (WP_007424185.1, 185 aa)
- RplF, Ribosomal protein L6P/L9E (COG0097): ACMV_RS10825 (WP_012039717.1, 177 aa)
- RplI, Ribosomal protein L9 (COG0359): ACMV_RS07720 (WP_007422451.1, 186 aa)
- RplJ, Ribosomal protein L10 (COG0244): ACMV_RS10940 (WP_012039724.1, 174 aa)
- RplK, Ribosomal protein L11 (COG0080): ACMV_RS10950 (WP_013640464.1, 144 aa)
- RplL, Ribosomal protein L7/L12 (COG0222): ACMV_RS10935 (WP_012039723.1, 127 aa)
- RplM, Ribosomal protein L13 (COG0102): ACMV_RS12455 (WP_012039909.1, 158 aa)
- RplN, Ribosomal protein L14 (COG0093): ACMV_RS10850 (WP_007424183.1, 122 aa)
- RplO, Ribosomal protein L15 (COG0200): ACMV_RS10805 (WP_013640460.1, 161 aa)
- RplP, Ribosomal protein L16/L10AE (COG0197): ACMV_RS10865 (WP_007424180.1, 138 aa)
- RplQ, Ribosomal protein L17 (COG0203): ACMV_RS10775 (WP_007424198.1, 146 aa)
- RplR, Ribosomal protein L18 (COG0256): ACMV_RS10820 (WP_007424189.1, 120 aa)
- RplS, Ribosomal protein L19 (COG0335): ACMV_RS11945 (WP_012039844.1, 124 aa)
- RplT, Ribosomal protein L20 (COG0292): ACMV_RS16215 (WP_007421713.1, 118 aa)
- RplU, Ribosomal protein L21 (COG0261): ACMV_RS01250 (WP_007422159.1, 104 aa)
- RplV, Ribosomal protein L22 (COG0091): ACMV_RS10875 (WP_007424178.1, 153 aa)
- RplW, Ribosomal protein L23 (COG0089): ACMV_RS10890 (WP_172637351.1, 98 aa)
- RplX, Ribosomal protein L24 (COG0198): ACMV_RS10845 (WP_012039719.1, 106 aa)
- RplY, Ribosomal protein L25 (general stress protein Ctc) (COG1825): ACMV_RS08565 (WP_007421907.1, 217 aa)
- RpmA, Ribosomal protein L27 (COG0211): ACMV_RS01255 (WP_011941373.1, 89 aa)
- RpmB, Ribosomal protein L28 (COG0227): ACMV_RS15055 (WP_007423649.1, 100 aa)
- RpmC, Ribosomal protein L29 (COG0255): ACMV_RS10860 (WP_007424181.1, 68 aa)
- RpmD, Ribosomal protein L30/L7E (COG1841): ACMV_RS10810 (WP_007424191.1, 64 aa)
- RpmE, Ribosomal protein L31 (COG0254): ACMV_RS14685 (WP_007422773.1, 75 aa)
- RpmF, Ribosomal protein L32 (COG0333): ACMV_RS01460 (WP_011941402.1, 67 aa)
- RpmG, Ribosomal protein L33 (COG0267): ACMV_RS00195 (WP_007424241.1, 55 aa)
- RpmH, Ribosomal protein L34 (COG0230): ACMV_RS11885 (WP_007423336.1, 44 aa)
- RpmI, Ribosomal protein L35 (COG0291): ACMV_RS16210 (WP_012040415.1, 67 aa)
- RpmJ, Ribosomal protein L36 (COG0257): ACMV_RS14280 (WP_007421634.1, 41 aa)
